# Cib3
Organism: Rattus norvegicus (translated from human by orthology)
Evidence: text mining, prediction, high-throughput screens or automatic expansion of pathway diagrams; not curated as such by hand
Identifier: D4A189

Text-mined or predicted regulation:
Transcription factors without a cited paper, each regulates transcription of Cib3: A0A8I5ZMQ8, Egr1, Esr1, Fos, Foxa1, Gata3, Hnf4a, Tfap2c [PAZAR, DoRothEA confidence D]